polyisoprenoid biosynthesis

Organism: Lactuca sativa
Source: LettuceCyc enzyme list, placed on PMN pathways by enzyme name (computationally predicted pathway/genome database)

Reactions in order:
1. geranyl diphosphate + 3-methylbut-3-en-1-yl diphosphate => (2E,6E)-farnesyl diphosphate + diphosphate (EC 2.5.1.10; FPPSYN-RXN)
   enzyme: farnesyl diphosphate synthase, encoded by LSAT_1_V5_GN_5_2060, LSAT_1_V5_GN_7_114941, LSAT_1_V5_GN_3_33400, LSAT_1_V5_GN_3_79400
2. (2E,6E)-farnesyl diphosphate + 3-methylbut-3-en-1-yl diphosphate => 2-cis,6-trans,10-trans-geranylgeranyl diphosphate + diphosphate (EC 2.5.1; RXN0-5180)
   no enzyme is linked to this step in the database
3. a di-trans, poly-cis-polyisoprenyl diphosphate + 3-methylbut-3-en-1-yl diphosphate => diphosphate + a di-trans, poly-cis-polyisoprenyl diphosphate (EC 2.5.1; UPPSYN-RXN)
   no enzyme is linked to this step in the database
   follows step 1
4. an all-trans-polyisoprenyl diphosphate + 3-methylbut-3-en-1-yl diphosphate => an all-trans-polyisoprenyl diphosphate + diphosphate (EC 2.5.1; OPPSYN-RXN)
   no enzyme is linked to this step in the database
   follows step 1

Genes (4): LSAT_1_V5_GN_5_2060, LSAT_1_V5_GN_7_114941, LSAT_1_V5_GN_3_33400, LSAT_1_V5_GN_3_79400

Identifier: PWYQT-4449
Pathway class: Cofactor, Carrier, and Vitamin Biosynthesis
Linked pathways: geranyl diphosphate -> geranyl diphosphate biosynthesis; all-trans-nonaprenyl diphosphate -> plastoquinol-9 biosynthesis I

Summary (from the reference record of this pathway):
General Information: Polyisoprenoid alcohols, such as polyisoprenols, are ubiquitous (even though they can be minor components) in membranes of most living organisms from bacteria, plants and mammals. They are hydrophobic linear polymers, consisting of up to twenty isoprene residues or a hundred carbon atoms (or many more in plants especially), linked head-to-tail, with a hydroxy group at one end (α-residue) and a hydrogen atom at the other (ω-end). In, polyprenols the α-residue has a double bond, which distinguishes them from the a dolichols (or dihydropolyprenols) where the double bond in the α-residue is hydroxylated. Polyisoprenoid alcohols are further differentiated by the geometrical configuration of the double bonds into three subgroups: (i) ω-di-trans-poly-cis-α, ω-tri-trans-poly-cis-α (rubber) (both subgroups are represented by the a cis,trans-polyisoprenyl diphosphate branch of this pathway), and ω-all-trans-α (an all-trans-polyisoprenyl diphosphate branch). For many years, it was assumed that polyprenols were only present in bacteria and plants, especially photosynthetic tissues, whereas dolichols were found in mammals or yeasts, but it is now known that dolichols can also occur at low levels in bacteria and plants and polyprenols in animal cells. Within a given species, components of one chain-length may predominate, but other homologues are usually present. The chain length of the main polyisoprenoid alcohols varies from 11 isoprene units in eubacteria, to 16 or 17 in Drosophila, 15 and 16 in yeasts, 19 in hamsters and 20 in pigs and humans. In plants, the range is from 8 to 22 units, but some species of plant have an additional class of polyprenols with up to 5000 units (rubbers [PMID 10803889]). In tissues, polyisoprenoid alcohols can be present in the free form, esterified with acetate or fatty acids, phosphorylated or monoglycosylated phosphorylated (various forms), depending on species and tissue. In Arabidopsis and many other higher plants, one of the most common trans-polyisoprenol is all-trans-nonaprenyl diphosphate, which contains nine isoprene units and is essential in the biosynthesis of plant quinones, such as ubiquinone-9 (UQ-9) and plastoquinone-9 (PQ-9) [PMID 12437513]. Plastoquinone and ubiquinone are known to be major prenylquinones in plants. Plastoquinone is essential for photosynthetic electron transfer in the chloroplast and ubiquinone is essential for respiratory electron transfer in the mitochondrion. Both quinones have the isoprenylated tail in the quinone structure moiety and the length of the prenyl side chain differs between species. Most plants possess nine or 10 units of the isoprenoid side chain of plastoquinone and ubiquinone: Arabidopsis contains PQ-9 and UQ-9. Two polyprenyl diphosphate synthases catalyzing this reaction have been identified in Arabidopsis (SPS1 and SPS2). SPS1 was shown to catalyze the formation of a range of polyprenyl diphosphate products when incubated in the presence of isopentenyl diphosphate and (2E,6E)-farnesyl diphosphate or geranylgeranyl diphosphate [PMID 15653808].
